DUMP biosynthesis in Turneriella parva DSM 21527

Class: Pyrimidine metabolism. Proteins placed by automatic annotation (unreviewed entries).

Sub-pathway: dUMP from dCTP
Step 1 of 1: dCTP deaminase (dUMP-forming) (EC 3.5.4.30). Genes: dcd (Turpa_1408, I4B449)
  dCTP + 2 H2O = dUMP + NH4(+) + diphosphate [RHEA:19205]
